Organism: Rattus norvegicus (translated from human by orthology)

Regulation collected from pathway and interaction resources:
Phosphorylation at Thr97 by Akt1 [PhosphoSite, SIGNOR; PMID 25378391]

Target: Mvd
Identifier: Q62967
Protein name: Diphosphomevalonate decarboxylase